L-phenylalanine degradation in Alishewanella agri BL06

Class: Amino-acid degradation. Proteins placed by automatic annotation (unreviewed entries).

Sub-pathway: acetoacetate and fumarate from L-phenylalanine
Step 1 of 6: phenylalanine 4-monooxygenase (EC 1.14.16.1). Genes: phhA (AGRI_06382, I8UCM7)
  (6R)-L-erythro-5,6,7,8-tetrahydrobiopterin + L-phenylalanine + O2 = (4aS,6R)-4a-hydroxy-L-erythro-5,6,7,8-tetrahydrobiopterin + L-tyrosine [RHEA:20273]
